(R)-pantothenate biosynthesis in Prevotella micans F0438

Class: Cofactor biosynthesis. Proteins placed by automatic annotation (unreviewed entries).

Sub-pathway: (R)-pantoate from 3-methyl-2-oxobutanoate
Step 1 of 2: 3-methyl-2-oxobutanoate hydroxymethyltransferase (EC 2.1.2.11). Genes: panB (HMPREF9140_01592, H1Q3V4)
  (6R)-5,10-methylene-5,6,7,8-tetrahydrofolate + 3-methyl-2-oxobutanoate + H2O = 2-dehydropantoate + (6S)-5,6,7,8-tetrahydrofolate [RHEA:11824]

Sub-pathway: beta-alanine from L-aspartate
Step 1 of 1: aspartate 1-decarboxylase (EC 4.1.1.11). Genes: panD (HMPREF9140_00554, H1Q0W6)
  L-aspartate + H(+) = beta-alanine + CO2 [RHEA:19497]

Sub-pathway: (R)-pantothenate from (R)-pantoate and beta-alanine
Step 1 of 1: pantoate--beta-alanine ligase (AMP-forming) (EC 6.3.2.1). Genes: panC (HMPREF9140_00555, H1Q0W7)
  (R)-pantoate + beta-alanine + ATP = (R)-pantothenate + AMP + diphosphate + H(+) [RHEA:10912]
